Organism: Pontibacter indicus. Proteins placed by automatic annotation (unreviewed entries).

Sub-pathway: ADP-L-glycero-beta-D-manno-heptose from D-glycero-beta-D-manno-heptose 7-phosphate
Step 4 of 4: ADP-glyceromanno-heptose 6-epimerase (EC 5.1.3.20). Genes: hldD (SAMN05444128_2962, A0A1R3XMK2)
  ADP-D-glycero-beta-D-manno-heptose = ADP-L-glycero-beta-D-manno-heptose [RHEA:17577]

Pathway: ADP-L-glycero-beta-D-manno-heptose biosynthesis (nucleotide-sugar biosynthesis) in Pontibacter indicus.
